Organism: Geminicoccaceae bacterium SCSIO 64248, genome GCA_029814805.1 (Alphaproteobacteria); 17 of 23 orthologous groups of one pathway present.

- AroG2, 3-deoxy-D-arabino-heptulosonate 7-phosphate (DAHP) synthase (COG3200; EC 2.5.1.54): P4R82_02725 (WGF88862.1, 456 aa)
- AroB, 3-dehydroquinate synthetase (COG0337; EC 4.2.3.4): P4R82_03015 (WGF88917.1, 378 aa)
- AroQ, 3-dehydroquinate dehydratase (COG0757; EC 4.2.1.10): P4R82_15975 (WGF86958.1, 154 aa)
- AroE, Shikimate 5-dehydrogenase (COG0169; EC 1.1.1.25): P4R82_07430 (WGF89752.1, 275 aa), P4R82_15605 (WGF86888.1, 278 aa)
- AroK, Shikimate kinase (COG0703; EC 2.7.1.71): P4R82_03020 (WGF88918.1, 196 aa)
- AroA, 5-enolpyruvylshikimate-3-phosphate synthase (COG0128; EC 2.5.1.19): P4R82_08670 (WGF89989.1, 444 aa), P4R82_15795 (WGF86924.1, 420 aa)
- AroC, Chorismate synthase (COG0082; EC 4.2.3.5): P4R82_06990 (WGF89667.1, 359 aa)
- PheA, Chorismate mutase (COG1605; EC 5.4.99.5): P4R82_19095 (WGF87562.1, 262 aa)
- PheA2, Prephenate dehydratase (COG0077; EC 4.2.1.51): P4R82_07960 (WGF89854.1, 288 aa)
- TyrA, Prephenate dehydrogenase (COG0287; EC 1.3.1.12): P4R82_20160 (WGF87762.1, 314 aa)
- TrpE, Anthranilate/para-aminobenzoate synthases component I (COG0147): P4R82_06755 (WGF89627.1, 462 aa), P4R82_12820 (WGF86349.1, 501 aa)
- PabA, Anthranilate/para-aminobenzoate synthase component II (glutamine amidotransferase) (COG0512): P4R82_12840 (WGF86352.1, 194 aa)
- TrpD, Anthranilate phosphoribosyltransferase glycosyltransferase domain (COG0547; EC 2.4.2.18): P4R82_11605 (WGF90531.1, 349 aa), P4R82_12845 (WGF86353.1, 346 aa)
- TrpF, Phosphoribosylanthranilate isomerase (COG0135; EC 5.3.1.24): P4R82_02080 (WGF88743.1, 218 aa), P4R82_08630 (WGF89981.1, 221 aa), P4R82_11645 (WGF90539.1, 229 aa)
- TrpC, Indole-3-glycerol phosphate synthase (COG0134; EC 4.1.1.48): P4R82_11640 (WGF90538.1, 233 aa), P4R82_12850 (WGF86354.1, 266 aa)
- TrpA, Tryptophan synthase alpha chain (COG0159; EC 4.2.1.20): P4R82_08620 (WGF89979.1, 281 aa), P4R82_11595 (WGF90529.1, 292 aa)
- TrpB, Tryptophan synthase beta chain (COG0133; EC 4.2.1.20): P4R82_08625 (WGF89980.1, 403 aa)
Not found in this genome: AroGA (COG2876), AroG1 (COG0722), AroD (COG0710), AroK2 (COG1685), AroH (COG4401), TrpB2 (COG1350)

Pathway or system: Aromatic amino acid biosynthesis.
